Organism: Ramularia collo-cygni. Proteins placed by automatic annotation (unreviewed entries).

Sub-pathway: glutathione from L-cysteine and L-glutamate
Step 1 of 2: glutamate--cysteine ligase (EC 6.3.2.2). Genes: RCC_08533 (A0A2D3UXQ9), RCC_10189 (A0A2D3VNH6)
  L-cysteine + L-glutamate + ATP = gamma-L-glutamyl-L-cysteine + ADP + phosphate + H(+) [RHEA:13285]
Step 2 of 2: glutathione synthase (EC 6.3.2.3). Genes: RCC_07826 (A0A2D3V2A7)
  gamma-L-glutamyl-L-cysteine + glycine + ATP = glutathione + ADP + phosphate + H(+) [RHEA:13557]

Not placed at a step:
Other members. Genes: RCC_03003 (A0A2D3UPC9)

Pathway: glutathione biosynthesis (sulfur metabolism) in Ramularia collo-cygni.
